MapMan bin: Amino acid metabolism > degradation > gamma-aminobutyrate (GABA)
Species: Cardamine hirsuta
Database: MapMan bin assignment (PLAZA 5.0)
Identifier: 4.2.2
Parent bin: Amino acid metabolism > degradation
Child terms with annotated genes: Amino acid metabolism > degradation > gamma-aminobutyrate (GABA) > gamma-aminobutyric acid pyruvate transaminase (1); Amino acid metabolism > degradation > gamma-aminobutyrate (GABA) > gamma-hydroxybutyrate formation (2)

Amino acid metabolism > degradation > gamma-aminobutyrate (GABA) > gamma-aminobutyric acid pyruvate transaminase (1):
CARHR098090

Amino acid metabolism > degradation > gamma-aminobutyrate (GABA) > gamma-hydroxybutyrate formation (2):
- CARHR018260
- CARHR101870
